1-deoxy-D-xylulose 5-phosphate biosynthesis in Clostridium niameyense

Class: Metabolic intermediate biosynthesis. Proteins placed by automatic annotation (unreviewed entries).

Sub-pathway: 1-deoxy-D-xylulose 5-phosphate from D-glyceraldehyde 3-phosphate and pyruvate
Step 1 of 1: 1-deoxy-D-xylulose-5-phosphate synthase (EC 2.2.1.7). Genes: dxs (FDF74_03615, A0A6M0R9M3)
  D-glyceraldehyde 3-phosphate + pyruvate + H(+) = 1-deoxy-D-xylulose 5-phosphate + CO2 [RHEA:12605]
